N-acetylmuramate degradation in Rubidibacter lacunae KORDI 51-2

Class: Amino-sugar metabolism. Proteins placed by automatic annotation (unreviewed entries).

Member: N-acetylmuramic acid 6-phosphate etherase (EC 4.2.1.126). Genes: murQ (KR51_00031400, U5DF18)
  N-acetyl-D-muramate 6-phosphate + H2O = N-acetyl-D-glucosamine 6-phosphate + (R)-lactate [RHEA:26410]
